A KEGG organism pathway
Organism: Mycobacterium liflandii (Prokaryotes > Bacteria > Actinomycetota > Mycobacterium)
Genes are placed on KEGG's reference pathway by orthology. The organism may not use every step.

Reactions:
  N-Acylsphingosine => Sphingosine. N-Acylsphingosine + H2O <=> Fatty acid + Sphingosine (R01494, EC 3.5.1.23). Catalysed by neutral ceramidase: MULP_01119.
  3-Dehydrosphinganine => Oxidized ceramide. 3-Dehydrosphinganine + Acyl-CoA <=> Oxidized ceramide + CoA (R13552, EC 2.3.1.-). Catalysed by bacterial ceramide synthase: MULP_00149.
  Dihydroceramide => Sphinganine. Dihydroceramide + H2O <=> Fatty acid + Sphinganine (R06518, EC 3.5.1.23). Catalysed by neutral ceramidase: MULP_01119.
  Phytoceramide => Phytosphingosine. Phytoceramide + H2O <=> Fatty acid + Phytosphingosine (R06528, EC 3.5.1.23). Catalysed by neutral ceramidase: MULP_01119.

The pathway described above: Sphingolipid metabolism - Mycobacterium liflandii
KEGG pathway mli00600
Class: Metabolism > Lipid metabolism
